Propanoate metabolism - Chryseoglobus sp. 28M-23
KEGG pathway chre00640
Organism: Chryseoglobus sp. 28M-23 (Prokaryotes > Bacteria > Actinomycetota > Microcella)
Projected from a reference pathway through KEGG orthologs, so not all of it need apply to this organism.
Only part of this genome's gene assignments is listed here.
Class: Metabolism > Carbohydrate metabolism

Reactions:
Propanoyl-CoA <=> Propenoyl-CoA. Electron-transferring flavoprotein + Propanoyl-CoA <=> Reduced electron-transferring flavoprotein + Propenoyl-CoA (R04432, EC 1.3.8.1). Catalysed by butyryl-CoA dehydrogenase: IE160_04080.
Propanoyl-CoA <=> Propenoyl-CoA. Propanoyl-CoA + Oxygen <=> Propenoyl-CoA + Hydrogen peroxide (R12356, EC 1.3.3.6). Catalysed by acyl-CoA oxidase: IE160_11685.
3-Oxopropanoate => Acetyl-CoA. 3-Oxopropanoate + CoA + NAD+ <=> Acetyl-CoA + CO2 + NADH + H+ (R00705, EC 1.2.1.18, 1.2.1.27). Catalysed by malonate-semialdehyde dehydrogenase (acetylating) / methylmalonate-semialdehyde dehydrogenase: IE160_03085.
3-Oxopropanoate => Acetyl-CoA. 3-Oxopropanoate + CoA + NADP+ <=> Acetyl-CoA + CO2 + NADPH + H+ (R00706, EC 1.2.1.18). Catalysed by malonate-semialdehyde dehydrogenase (acetylating) / methylmalonate-semialdehyde dehydrogenase: IE160_03085.
Propanoyl-CoA => (S)-Methylmalonyl-CoA. ATP + Propanoyl-CoA + HCO3- <=> ADP + Orthophosphate + (S)-Methylmalonyl-CoA (R01859, EC 6.4.1.3). Catalysed by acetyl-CoA/propionyl-CoA/long-chain acyl-CoA carboxylase, biotin carboxylase, biotin carboxyl carrier protein: IE160_10155; propionyl-CoA/long-chain acyl-CoA carboxylase carboxyl transferase subunit: IE160_10120.
Oxaloacetate + Propanoyl-CoA <=> 2-Methylcitrate. 2-Methylcitrate + CoA <=> Propanoyl-CoA + Oxaloacetate + H2O (R00931, EC 2.3.3.5). Catalysed by 2-methylcitrate synthase: IE160_02520.
2-Methylcitrate => (Z)-But-2-ene-1,2,3-tricarboxylate. 2-Methylcitrate <=> (Z)-But-2-ene-1,2,3-tricarboxylate + H2O (R04424, EC 4.2.1.79). Catalysed by 2-methylcitrate dehydratase: IE160_02510.
(Z)-But-2-ene-1,2,3-tricarboxylate <=> (2S,3R)-3-Hydroxybutane-1,2,3-tricarboxylate. (2S,3R)-3-Hydroxybutane-1,2,3-tricarboxylate <=> (Z)-But-2-ene-1,2,3-tricarboxylate + H2O (R04425, EC 4.2.1.99). Catalysed by aconitate hydratase A / 2-methylisocitrate dehydratase: acnA (IE160_05800).
(2S,3R)-3-Hydroxybutane-1,2,3-tricarboxylate <=> Succinate. (2S,3R)-3-Hydroxybutane-1,2,3-tricarboxylate <=> Pyruvate + Succinate (R00409, EC 4.1.3.30). Catalysed by isocitrate/methylisocitrate lyase: aceA (IE160_00405); methylisocitrate lyase: prpB (IE160_02515).
Propanoyl-CoA <=> Propionyladenylate. Propionyladenylate + CoA <=> AMP + Propanoyl-CoA (R00926, EC 6.2.1.1). Catalysed by acetyl-CoA synthetase: acs (IE160_01615).
Propionyladenylate <=> Propanoate. ATP + Propanoate <=> Diphosphate + Propionyladenylate (R01354, EC 6.2.1.1). Catalysed by acetyl-CoA synthetase: acs.
Propanoyl phosphate <=> Propanoyl-CoA. Propanoyl-CoA + Orthophosphate <=> Propanoyl phosphate + CoA (R00921, EC 2.3.1.8). Catalysed by phosphate acetyltransferase: pta (IE160_10755).
Thiamin diphosphate + 2-Oxobutanoate => 2-(alpha-Hydroxypropyl)thiamine diphosphate. 2-Oxobutanoate + Thiamin diphosphate <=> 2-(alpha-Hydroxypropyl)thiamine diphosphate + CO2 (R10996, EC 1.2.4.4). Catalysed by 2-oxoisovalerate dehydrogenase E1 component subunit alpha: IE160_12280; 2-oxoisovalerate dehydrogenase E1 component subunit beta: IE160_12275.
2-(alpha-Hydroxypropyl)thiamine diphosphate + Enzyme N6-(lipoyl)lysine <=> Enzyme N6-(S-propyldihydrolipoyl)lysine + Thiamin diphosphate (R10997, EC 1.2.4.4). Catalysed by 2-oxoisovalerate dehydrogenase E1 component subunit alpha: IE160_12280; 2-oxoisovalerate dehydrogenase E1 component subunit beta: IE160_12275.
Enzyme N6-(S-propyldihydrolipoyl)lysine => Enzyme N6-(dihydrolipoyl)lysine + Propanoyl-CoA. Propanoyl-CoA + Enzyme N6-(dihydrolipoyl)lysine <=> CoA + Enzyme N6-(S-propyldihydrolipoyl)lysine (R10998, EC 2.3.1.168). Catalysed by 2-oxoisovalerate dehydrogenase E2 component (dihydrolipoyl transacylase): IE160_12270.
Enzyme N6-(dihydrolipoyl)lysine => Enzyme N6-(lipoyl)lysine. Enzyme N6-(dihydrolipoyl)lysine + NAD+ <=> Enzyme N6-(lipoyl)lysine + NADH + H+ (R07618, EC 1.8.1.4). Catalysed by dihydrolipoyl dehydrogenase: lpdA (IE160_05715).
Propanoate <=> Propanoyl phosphate. ATP + Propanoate <=> ADP + Propanoyl phosphate (R01353, EC 2.7.2.1). Catalysed by acetate kinase: IE160_10750.
beta-Alanine <=> 3-Oxopropanoate. beta-Alanine + 2-Oxoglutarate <=> 3-Oxopropanoate + L-Glutamate (R00908, EC 2.6.1.19). Catalysed by 4-aminobutyrate aminotransferase / (S)-3-amino-2-methylpropionate transaminase / 5-aminovalerate transaminase: gabT (IE160_03880), gabT (IE160_04685).
Acetyl-CoA => Malonyl-CoA. ATP + Acetyl-CoA + HCO3- <=> ADP + Orthophosphate + Malonyl-CoA (R00742, EC 6.4.1.2). Catalysed by acetyl-CoA/propionyl-CoA/long-chain acyl-CoA carboxylase, biotin carboxylase, biotin carboxyl carrier protein: IE160_10155.
(S)-Methylmalonate semialdehyde => Propanoyl-CoA. (S)-Methylmalonate semialdehyde + CoA + NAD+ <=> Propanoyl-CoA + CO2 + NADH + H+ (R00935, EC 1.2.1.27). Catalysed by malonate-semialdehyde dehydrogenase (acetylating) / methylmalonate-semialdehyde dehydrogenase: IE160_03085.
Succinate <=> Succinyl-CoA. ATP + Succinate + CoA <=> ADP + Orthophosphate + Succinyl-CoA (R00405, EC 6.2.1.5). Catalysed by succinyl-CoA synthetase alpha subunit: sucD (IE160_01410); succinyl-CoA synthetase beta subunit: sucC (IE160_01405).
2-Hydroxybutanoic acid <=> 2-Oxobutanoate. 2-Hydroxybutanoic acid + NAD+ <=> 2-Oxobutanoate + NADH + H+ (R01000, EC 1.1.1.27). Catalysed by L-lactate dehydrogenase: IE160_07020.

Modules complete in this genome:
Methylcitrate cycle (M00982)
